Phospholipid metabolism in Pandoraea pneumonica

Class: Lipid metabolism. Proteins placed by automatic annotation (unreviewed entries).

Member: acyl phosphate:glycerol-3-phosphate acyltransferase (EC 2.3.1.275). Genes: plsY (PPN31114_03358, A0A5E4WQT4)
  an acyl phosphate + sn-glycerol 3-phosphate = a 1-acyl-sn-glycero-3-phosphate + phosphate [RHEA:34075]
Member: phosphate acyltransferase (EC 2.3.1.274). Genes: plsX (PPN31114_03565, A0A5E4WXA0)
  a fatty acyl-[ACP] + phosphate = an acyl phosphate + holo-[ACP] [RHEA:42292]
